Organism: Pisum sativum
Source: MapMan bin assignment (PLAZA 5.0)

Genes assigned to this bin (3):
- Psat1g149440
- Psat5g011960
- Psat7g088320

MapMan bin: Protein homeostasis > proteolysis > metallopeptidase activities > FtsH endopeptidase activities > FtsH plastidial protease complexes > component FtsH1/2/5/6/8
Identifier: 19.4.5.8.2.1
Parent bin: Protein homeostasis > proteolysis > metallopeptidase activities > FtsH endopeptidase activities > FtsH plastidial protease complexes
